Biotin biosynthesis in Rhynchosporium agropyri

Class: Cofactor biosynthesis. Proteins placed by automatic annotation (unreviewed entries).

Other members. Genes: RAG0_08939 (A0A1E1KT24)
